Peptidoglycan biosynthesis in Lutibacter maritimus

Class: Cell wall biogenesis. Proteins placed by automatic annotation (unreviewed entries).

Member: D-alanine--D-alanine ligase (EC 6.3.2.4). Genes: ddl (SAMN04488006_2859, A0A1I6SAE0)
  2 D-alanine + ATP = D-alanyl-D-alanine + ADP + phosphate + H(+) [RHEA:11224]
Member: UDP-N-acetylmuramate dehydrogenase (EC 1.3.1.98). Genes: murB (SAMN04488006_0615, A0A1I6NVJ7)
  UDP-N-acetyl-alpha-D-muramate + NADP(+) = UDP-N-acetyl-3-O-(1-carboxyvinyl)-alpha-D-glucosamine + NADPH + H(+) [RHEA:12248]
Member: glutamate racemase (EC 5.1.1.3). Genes: murI (SAMN04488006_1569, A0A1I6Q7J8)
  L-glutamate = D-glutamate [RHEA:12813]
Member: UDP-N-acetylmuramoyl-L-alanine--D-glutamate ligase (EC 6.3.2.9). Genes: murD (SAMN04488006_1856, A0A1I6QK64)
  UDP-N-acetyl-alpha-D-muramoyl-L-alanine + D-glutamate + ATP = UDP-N-acetyl-alpha-D-muramoyl-L-alanyl-D-glutamate + ADP + phosphate + H(+) [RHEA:16429]
Member: UDP-N-acetylglucosamine 1-carboxyvinyltransferase (EC 2.5.1.7). Genes: murA (SAMN04488006_0713, A0A1I6NYF7)
  phosphoenolpyruvate + UDP-N-acetyl-alpha-D-glucosamine = UDP-N-acetyl-3-O-(1-carboxyvinyl)-alpha-D-glucosamine + phosphate [RHEA:18681]
Member: UDP-N-acetylmuramate--L-alanine ligase (EC 6.3.2.8). Genes: murC (SAMN04488006_1853, A0A1I6QK33)
  UDP-N-acetyl-alpha-D-muramate + L-alanine + ATP = UDP-N-acetyl-alpha-D-muramoyl-L-alanine + ADP + phosphate + H(+) [RHEA:23372]
Member: UDP-N-acetylmuramoyl-L-alanyl-D-glutamate--2,6-diaminopimelate ligase (EC 6.3.2.13). Genes: murE (SAMN04488006_1858, A0A1I6QK81)
  UDP-N-acetyl-alpha-D-muramoyl-L-alanyl-D-glutamate + meso-2,6-diaminopimelate + ATP = UDP-N-acetyl-alpha-D-muramoyl-L-alanyl-gamma-D-glutamyl-meso-2,6-diaminopimelate + ADP + phosphate + H(+) [RHEA:23676]
Member: peptidoglycan glycosyltransferase (EC 2.4.99.28). Genes: mtgA (SAMN04488006_0951, A0A1I6PE91)
  [GlcNAc-(1->4)-Mur2Ac(oyl-L-Ala-gamma-D-Glu-L-Lys-D-Ala-D-Ala)](n)-di-trans,octa-cis-undecaprenyl diphosphate + beta-D-GlcNAc-(1->4)-Mur2Ac(oyl-L-Ala-gamma-D-Glu-L-Lys-D-Ala-D-Ala)-di-trans,octa-cis-undecaprenyl diphosphate = [GlcNAc-(1->4)-Mur2Ac(oyl-L-Ala-gamma-D-Glu-L-Lys-D-Ala-D-Ala)](n+1)-di-trans,octa-cis-undecaprenyl diphosphate + di-trans,octa-cis-undecaprenyl diphosphate + H(+) [RHEA:23708]
Member: UDP-N-acetylmuramoyl-tripeptide--D-alanyl-D-alanine ligase (EC 6.3.2.10). Genes: murF (SAMN04488006_2801, A0A1I6S4I0)
  D-alanyl-D-alanine + UDP-N-acetyl-alpha-D-muramoyl-L-alanyl-gamma-D-glutamyl-meso-2,6-diaminopimelate + ATP = UDP-N-acetyl-alpha-D-muramoyl-L-alanyl-gamma-D-glutamyl-meso-2,6-diaminopimeloyl-D-alanyl-D-alanine + ADP + phosphate + H(+) [RHEA:28374]
Member: phospho-N-acetylmuramoyl-pentapeptide-transferase (EC 2.7.8.13). Genes: mraY (SAMN04488006_1857, A0A1I6QK76)
  UDP-N-acetyl-alpha-D-muramoyl-L-alanyl-gamma-D-glutamyl-meso-2,6-diaminopimeloyl-D-alanyl-D-alanine + di-trans,octa-cis-undecaprenyl phosphate = di-trans,octa-cis-undecaprenyl diphospho-N-acetyl-alpha-D-muramoyl-L-alanyl-D-glutamyl-meso-2,6-diaminopimeloyl-D-alanyl-D-alanine + UMP [RHEA:28386]
Member: undecaprenyldiphospho-muramoylpentapeptide beta-N-acetylglucosaminyltransferase (EC 2.4.1.227). Genes: murG (SAMN04488006_1854, A0A1I6QK41)
  di-trans,octa-cis-undecaprenyl diphospho-N-acetyl-alpha-D-muramoyl-L-alanyl-D-glutamyl-meso-2,6-diaminopimeloyl-D-alanyl-D-alanine + UDP-N-acetyl-alpha-D-glucosamine = di-trans,octa-cis-undecaprenyl diphospho-[N-acetyl-alpha-D-glucosaminyl-(1->4)]-N-acetyl-alpha-D-muramoyl-L-alanyl-D-glutamyl-meso-2,6-diaminopimeloyl-D-alanyl-D-alanine + UDP + H(+) [RHEA:31227]
